Organism: Mus musculus (translated from human by orthology)
Modification: phosphorylation
Evidence: text mining, prediction, high-throughput screens or automatic expansion of pathway diagrams; not curated as such by hand; the effect may be indirect

Proteins and sites reported downstream:
1. Stat3: Ser727 [REACH; PMID 34814918]

Upstream protein: Tppp
Protein name: Tubulin polymerization-promoting protein